A KEGG organism pathway
Organism: Vidua chalybeata (village indigobird) (Eukaryotes > Animals > Birds > Passeriformes)
Genes are placed on KEGG's reference pathway by orthology. The organism may not use every step.
Only part of this genome's gene assignments is listed here.

Reactions
* 1-Methylxanthine => 1-Methyluric acid. 1-Methylxanthine + H2O + Oxygen <=> 1-Methyluric acid + Hydrogen peroxide (R07942, EC 1.17.3.2). Catalysed by xanthine dehydrogenase/oxidase: XDH (128785389).
* 1,3,7-Trimethyluric acid => 3,6,8-Trimethylallantoin. 1,3,7-Trimethyluric acid + Oxygen + 2 H2O <=> 3,6,8-Trimethylallantoin + CO2 + Hydrogen peroxide (R07981, EC 1.7.3.3). Catalysed by urate oxidase: 128791967.
* 1,7-Dimethylxanthine => 1,7-Dimethyluric acid. 1,7-Dimethylxanthine + Oxygen + H2O <=> 1,7-Dimethyluric acid + Hydrogen peroxide (R07977, EC 1.17.3.2). Catalysed by xanthine dehydrogenase/oxidase: XDH.
* Theobromine => 3,7-Dimethyluric acid. Theobromine + H2O + Oxygen <=> 3,7-Dimethyluric acid + Hydrogen peroxide (R07978, EC 1.17.3.2). Catalysed by xanthine dehydrogenase/oxidase: XDH.
* 7-Methylxanthine => 7-Methyluric acid. 7-Methylxanthine + Oxygen + H2O <=> 7-Methyluric acid + Hydrogen peroxide (R07979, EC 1.17.3.2). Catalysed by xanthine dehydrogenase/oxidase: XDH.

Name of this pathway: Caffeine metabolism - Vidua chalybeata (village indigobird)
KEGG pathway vcha00232
Class: Metabolism > Biosynthesis of other secondary metabolites
